One subsystem of ecModel_batch_curated (Yeast-Species-GEMs, ec_Tetrapisispora_blattae_GEM), a genome-scale metabolic model of Henningerozyma blattae: 224 reactions and 21 genes (part 1 of 2).

1. phosphatidylinositol 4-kinase (1-16:0, 2-16:1), nucleus, EC 2.7.1.67
   ATP + 1-phosphatidyl-1D-myo-inositol (1-16:0, 2-16:1) -> ADP + H+ + 1-phosphatidyl-1D-myo-inositol 4-phosphate (1-16:0, 2-16:1)  (nucleus)
   Genes: I2GW39_TETBL

2. PI 4-P 5-kinase (1-16:0, 2-16:1), nucleus, EC 2.7.1.68
   ATP + 1-phosphatidyl-1D-myo-inositol 4-phosphate (1-16:0, 2-16:1) -> ADP + H+ + 1-phosphatidyl-1D-myo-inositol 4,5-bisphosphate (1-16:0, 2-16:1)  (nucleus)
   Genes: I2H8B0_TETBL

3. PI 4,5-P2 phospholipase C (1-16:0, 2-16:1), nucleus (No1)
   H2O [nucleus] + 1-phosphatidyl-1D-myo-inositol 4,5-bisphosphate (1-16:0, 2-16:1) [nucleus] + 3.2023e-07 prot_I2GWJ1 [cytoplasm] -> 1D-myo-inositol 1,4,5-trisphosphate [nucleus] + H+ [nucleus] + diglyceride (1-16:0, 2-16:1) [nucleus]
   Genes: I2GWJ1_TETBL

4. inositol-1,4,5-triphosphate 6-kinase, nucleus (No1)
   1D-myo-inositol 1,4,5-trisphosphate [nucleus] + ATP [nucleus] + H+ [nucleus] + 7.8468e-07 prot_I2H7N9 [cytoplasm] -> 1D-myo-inositol 1,4,5,6-tetrakisphosphate [nucleus] + ADP [nucleus]
   Genes: I2H7N9_TETBL

5. inositol-1,4,5,6- tetrakisphosphate 3-kinase, nucleus (No1)
   1D-myo-inositol 1,4,5,6-tetrakisphosphate [nucleus] + ATP [nucleus] + H+ [nucleus] + 7.8468e-07 prot_I2H7N9 [cytoplasm] -> ADP [nucleus] + myo-inositol 1,3,4,5,6-pentakisphosphate [nucleus]
   Genes: I2H7N9_TETBL

6. inositol-1,3,4,5,6-pentakisphosphate 2-kinase (No1)
   ATP [nucleus] + H+ [nucleus] + myo-inositol 1,3,4,5,6-pentakisphosphate [nucleus] + 0.00037844 prot_I2GVF4 [cytoplasm] -> ADP [nucleus] + myo-inositol hexakisphosphate [nucleus]
   Genes: I2GVF4_TETBL

7. inositol-1,4,5-trisphosphate 3-kinase, nucleus (No1)
   1D-myo-inositol 1,4,5-trisphosphate [nucleus] + ATP [nucleus] + H+ [nucleus] + 7.8468e-07 prot_I2H7N9 [cytoplasm] -> 1D-myo-inositol 1,3,4,5-tetrakisphosphate [nucleus] + ADP [nucleus]
   Genes: I2H7N9_TETBL

8. inositol-1,3,4,5-triphosphate 6-kinase, nucleus (No1)
   1D-myo-inositol 1,3,4,5-tetrakisphosphate [nucleus] + ATP [nucleus] + H+ [nucleus] + 7.8468e-07 prot_I2H7N9 [cytoplasm] -> ADP [nucleus] + myo-inositol 1,3,4,5,6-pentakisphosphate [nucleus]
   Genes: I2H7N9_TETBL

9. phosphatidylinositol 4-kinase (1-16:1, 2-16:1), nucleus, EC 2.7.1.67
   ATP + 1-phosphatidyl-1D-myo-inositol (1-16:1, 2-16:1) -> ADP + H+ + 1-phosphatidyl-1D-myo-inositol 4-phosphate (1-16:1, 2-16:1)  (nucleus)
   Genes: I2GW39_TETBL

10. PI 4-P 5-kinase (1-16:1, 2-16:1), nucleus, EC 2.7.1.68
   ATP + 1-phosphatidyl-1D-myo-inositol 4-phosphate (1-16:1, 2-16:1) -> ADP + H+ + 1-phosphatidyl-1D-myo-inositol 4,5-bisphosphate (1-16:1, 2-16:1)  (nucleus)
   Genes: I2H8B0_TETBL

11. PI 4,5-P2 phospholipase C (1-16:1, 2-16:1), nucleus (No1)
   H2O [nucleus] + 1-phosphatidyl-1D-myo-inositol 4,5-bisphosphate (1-16:1, 2-16:1) [nucleus] + 3.2023e-07 prot_I2GWJ1 [cytoplasm] -> 1D-myo-inositol 1,4,5-trisphosphate [nucleus] + H+ [nucleus] + diglyceride (1-16:1, 2-16:1) [nucleus]
   Genes: I2GWJ1_TETBL

12. phosphatidylinositol 4-kinase (1-18:0, 2-16:1), nucleus, EC 2.7.1.67
   ATP + 1-phosphatidyl-1D-myo-inositol (1-18:0, 2-16:1) -> ADP + H+ + 1-phosphatidyl-1D-myo-inositol 4-phosphate (1-18:0, 2-16:1)  (nucleus)
   Genes: I2GW39_TETBL

13. PI 4-P 5-kinase (1-18:0, 2-16:1), nucleus, EC 2.7.1.68
   ATP + 1-phosphatidyl-1D-myo-inositol 4-phosphate (1-18:0, 2-16:1) -> ADP + H+ + 1-phosphatidyl-1D-myo-inositol 4,5-bisphosphate (1-18:0, 2-16:1)  (nucleus)
   Genes: I2H8B0_TETBL

14. PI 4,5-P2 phospholipase C (1-18:0, 2-16:1), nucleus (No1)
   H2O [nucleus] + 1-phosphatidyl-1D-myo-inositol 4,5-bisphosphate (1-18:0, 2-16:1) [nucleus] + 3.2023e-07 prot_I2GWJ1 [cytoplasm] -> 1D-myo-inositol 1,4,5-trisphosphate [nucleus] + H+ [nucleus] + diglyceride (1-18:0, 2-16:1) [nucleus]
   Genes: I2GWJ1_TETBL

15. phosphatidylinositol 4-kinase (1-18:1, 2-16:1), nucleus, EC 2.7.1.67
   ATP + 1-phosphatidyl-1D-myo-inositol (1-18:1, 2-16:1) -> ADP + H+ + 1-phosphatidyl-1D-myo-inositol 4-phosphate (1-18:1, 2-16:1)  (nucleus)
   Genes: I2GW39_TETBL

16. PI 4-P 5-kinase (1-18:1, 2-16:1), nucleus, EC 2.7.1.68
   ATP + 1-phosphatidyl-1D-myo-inositol 4-phosphate (1-18:1, 2-16:1) -> ADP + H+ + 1-phosphatidyl-1D-myo-inositol 4,5-bisphosphate (1-18:1, 2-16:1)  (nucleus)
   Genes: I2H8B0_TETBL

17. PI 4,5-P2 phospholipase C (1-18:1, 2-16:1), nucleus (No1)
   H2O [nucleus] + 1-phosphatidyl-1D-myo-inositol 4,5-bisphosphate (1-18:1, 2-16:1) [nucleus] + 3.2023e-07 prot_I2GWJ1 [cytoplasm] -> 1D-myo-inositol 1,4,5-trisphosphate [nucleus] + H+ [nucleus] + diglyceride (1-18:1, 2-16:1) [nucleus]
   Genes: I2GWJ1_TETBL

18. phosphatidylinositol 4-kinase (1-16:0, 2-18:1), nucleus, EC 2.7.1.67
   ATP + 1-phosphatidyl-1D-myo-inositol (1-16:0, 2-18:1) -> ADP + H+ + 1-phosphatidyl-1D-myo-inositol 4-phosphate (1-16:0, 2-18:1)  (nucleus)
   Genes: I2GW39_TETBL

19. PI 4-P 5-kinase (1-16:0, 2-18:1), nucleus, EC 2.7.1.68
   ATP + 1-phosphatidyl-1D-myo-inositol 4-phosphate (1-16:0, 2-18:1) -> ADP + H+ + 1-phosphatidyl-1D-myo-inositol 4,5-bisphosphate (1-16:0, 2-18:1)  (nucleus)
   Genes: I2H8B0_TETBL

20. PI 4,5-P2 phospholipase C (1-16:0, 2-18:1), nucleus (No1)
   H2O [nucleus] + 1-phosphatidyl-1D-myo-inositol 4,5-bisphosphate (1-16:0, 2-18:1) [nucleus] + 3.2023e-07 prot_I2GWJ1 [cytoplasm] -> 1D-myo-inositol 1,4,5-trisphosphate [nucleus] + H+ [nucleus] + diglyceride (1-16:0, 2-18:1) [nucleus]
   Genes: I2GWJ1_TETBL

21. phosphatidylinositol 4-kinase (1-16:1, 2-18:1), nucleus, EC 2.7.1.67
   ATP + 1-phosphatidyl-1D-myo-inositol (1-16:1, 2-18:1) -> ADP + H+ + 1-phosphatidyl-1D-myo-inositol 4-phosphate (1-16:1, 2-18:1)  (nucleus)
   Genes: I2GW39_TETBL

22. PI 4-P 5-kinase (1-16:1, 2-18:1), nucleus, EC 2.7.1.68
   ATP + 1-phosphatidyl-1D-myo-inositol 4-phosphate (1-16:1, 2-18:1) -> ADP + H+ + 1-phosphatidyl-1D-myo-inositol 4,5-bisphosphate (1-16:1, 2-18:1)  (nucleus)
   Genes: I2H8B0_TETBL

23. PI 4,5-P2 phospholipase C (1-16:1, 2-18:1), nucleus (No1)
   H2O [nucleus] + 1-phosphatidyl-1D-myo-inositol 4,5-bisphosphate (1-16:1, 2-18:1) [nucleus] + 3.2023e-07 prot_I2GWJ1 [cytoplasm] -> 1D-myo-inositol 1,4,5-trisphosphate [nucleus] + H+ [nucleus] + diglyceride (1-16:1, 2-18:1) [nucleus]
   Genes: I2GWJ1_TETBL

24. phosphatidylinositol 4-kinase (1-18:0, 2-18:1), nucleus, EC 2.7.1.67
   ATP + 1-phosphatidyl-1D-myo-inositol (1-18:0, 2-18:1) -> ADP + H+ + 1-phosphatidyl-1D-myo-inositol 4-phosphate (1-18:0, 2-18:1)  (nucleus)
   Genes: I2GW39_TETBL

25. PI 4-P 5-kinase (1-18:0, 2-18:1), nucleus, EC 2.7.1.68
   ATP + 1-phosphatidyl-1D-myo-inositol 4-phosphate (1-18:0, 2-18:1) -> ADP + H+ + 1-phosphatidyl-1D-myo-inositol 4,5-bisphosphate (1-18:0, 2-18:1)  (nucleus)
   Genes: I2H8B0_TETBL

26. PI 4,5-P2 phospholipase C (1-18:0, 2-18:1), nucleus (No1)
   H2O [nucleus] + 1-phosphatidyl-1D-myo-inositol 4,5-bisphosphate (1-18:0, 2-18:1) [nucleus] + 3.2023e-07 prot_I2GWJ1 [cytoplasm] -> 1D-myo-inositol 1,4,5-trisphosphate [nucleus] + H+ [nucleus] + diglyceride (1-18:0, 2-18:1) [nucleus]
   Genes: I2GWJ1_TETBL

27. phosphatidylinositol 4-kinase (1-18:1, 2-18:1), nucleus, EC 2.7.1.67
   ATP + 1-phosphatidyl-1D-myo-inositol (1-18:1, 2-18:1) -> ADP + H+ + 1-phosphatidyl-1D-myo-inositol 4-phosphate (1-18:1, 2-18:1)  (nucleus)
   Genes: I2GW39_TETBL

28. PI 4-P 5-kinase (1-18:1, 2-18:1), nucleus, EC 2.7.1.68
   ATP + 1-phosphatidyl-1D-myo-inositol 4-phosphate (1-18:1, 2-18:1) -> ADP + H+ + 1-phosphatidyl-1D-myo-inositol 4,5-bisphosphate (1-18:1, 2-18:1)  (nucleus)
   Genes: I2H8B0_TETBL

29. PI 4,5-P2 phospholipase C (1-18:1, 2-18:1), nucleus (No1)
   H2O [nucleus] + 1-phosphatidyl-1D-myo-inositol 4,5-bisphosphate (1-18:1, 2-18:1) [nucleus] + 3.2023e-07 prot_I2GWJ1 [cytoplasm] -> 1D-myo-inositol 1,4,5-trisphosphate [nucleus] + H+ [nucleus] + diglyceride (1-18:1, 2-18:1) [nucleus]
   Genes: I2GWJ1_TETBL

30. PI 3-P phosphatase (1-16:0, 2-16:1), ER membrane, EC 3.1.3.-
   H2O + 1-phosphatidyl-1D-myo-inositol 3-phosphate (1-16:0, 2-16:1) -> phosphate + 1-phosphatidyl-1D-myo-inositol (1-16:0, 2-16:1)  (endoplasmic reticulum membrane)
   Genes: I2H3A7_TETBL

31. PI 3-P phosphatase (1-16:1, 2-16:1), ER membrane, EC 3.1.3.-
   H2O + 1-phosphatidyl-1D-myo-inositol 3-phosphate (1-16:1, 2-16:1) -> phosphate + 1-phosphatidyl-1D-myo-inositol (1-16:1, 2-16:1)  (endoplasmic reticulum membrane)
   Genes: I2H3A7_TETBL

32. PI 3-P phosphatase (1-18:0, 2-16:1), ER membrane, EC 3.1.3.-
   H2O + 1-phosphatidyl-1D-myo-inositol 3-phosphate (1-18:0, 2-16:1) -> phosphate + 1-phosphatidyl-1D-myo-inositol (1-18:0, 2-16:1)  (endoplasmic reticulum membrane)
   Genes: I2H3A7_TETBL

33. PI 3-P phosphatase (1-18:1, 2-16:1), ER membrane, EC 3.1.3.-
   H2O + 1-phosphatidyl-1D-myo-inositol 3-phosphate (1-18:1, 2-16:1) -> phosphate + 1-phosphatidyl-1D-myo-inositol (1-18:1, 2-16:1)  (endoplasmic reticulum membrane)
   Genes: I2H3A7_TETBL

34. PI 3-P phosphatase (1-16:0, 2-18:1), ER membrane, EC 3.1.3.-
   H2O + 1-phosphatidyl-1D-myo-inositol 3-phosphate (1-16:0, 2-18:1) -> phosphate + 1-phosphatidyl-1D-myo-inositol (1-16:0, 2-18:1)  (endoplasmic reticulum membrane)
   Genes: I2H3A7_TETBL

35. PI 3-P phosphatase (1-16:1, 2-18:1), ER membrane, EC 3.1.3.-
   H2O + 1-phosphatidyl-1D-myo-inositol 3-phosphate (1-16:1, 2-18:1) -> phosphate + 1-phosphatidyl-1D-myo-inositol (1-16:1, 2-18:1)  (endoplasmic reticulum membrane)
   Genes: I2H3A7_TETBL

36. PI 3-P phosphatase (1-18:0, 2-18:1), ER membrane, EC 3.1.3.-
   H2O + 1-phosphatidyl-1D-myo-inositol 3-phosphate (1-18:0, 2-18:1) -> phosphate + 1-phosphatidyl-1D-myo-inositol (1-18:0, 2-18:1)  (endoplasmic reticulum membrane)
   Genes: I2H3A7_TETBL

37. PI 3-P phosphatase (1-18:1, 2-18:1), ER membrane, EC 3.1.3.-
   H2O + 1-phosphatidyl-1D-myo-inositol 3-phosphate (1-18:1, 2-18:1) -> phosphate + 1-phosphatidyl-1D-myo-inositol (1-18:1, 2-18:1)  (endoplasmic reticulum membrane)
   Genes: I2H3A7_TETBL

38. PI 3-P phosphatase (1-16:0, 2-16:1), Golgi membrane, EC 3.1.3.-
   H2O + 1-phosphatidyl-1D-myo-inositol 3-phosphate (1-16:0, 2-16:1) -> phosphate + 1-phosphatidyl-1D-myo-inositol (1-16:0, 2-16:1)  (Golgi membrane)
   Genes: I2H3A7_TETBL

39. phosphatidylinositol 4-kinase (1-16:0, 2-16:1), Golgi membrane, EC 2.7.1.67
   1-phosphatidyl-1D-myo-inositol (1-16:0, 2-16:1) + ATP -> H+ + ADP + 1-phosphatidyl-1D-myo-inositol 4-phosphate (1-16:0, 2-16:1)  (Golgi membrane)
   Genes: I2GVC3_TETBL and I2GW39_TETBL

40. PI 4-P phosphatase (1-16:0, 2-16:1), Golgi membrane, EC 3.1.3.-
   H2O + 1-phosphatidyl-1D-myo-inositol 4-phosphate (1-16:0, 2-16:1) -> phosphate + 1-phosphatidyl-1D-myo-inositol (1-16:0, 2-16:1)  (Golgi membrane)
   Genes: I2H3A7_TETBL

41. PI 3-P phosphatase (1-16:1, 2-16:1), Golgi membrane, EC 3.1.3.-
   H2O + 1-phosphatidyl-1D-myo-inositol 3-phosphate (1-16:1, 2-16:1) -> phosphate + 1-phosphatidyl-1D-myo-inositol (1-16:1, 2-16:1)  (Golgi membrane)
   Genes: I2H3A7_TETBL

42. phosphatidylinositol 4-kinase (1-16:1, 2-16:1), Golgi membrane, EC 2.7.1.67
   ATP + 1-phosphatidyl-1D-myo-inositol (1-16:1, 2-16:1) -> H+ + ADP + 1-phosphatidyl-1D-myo-inositol 4-phosphate (1-16:1, 2-16:1)  (Golgi membrane)
   Genes: I2GVC3_TETBL and I2GW39_TETBL

43. PI 4-P phosphatase (1-16:1, 2-16:1), Golgi membrane, EC 3.1.3.-
   H2O + 1-phosphatidyl-1D-myo-inositol 4-phosphate (1-16:1, 2-16:1) -> phosphate + 1-phosphatidyl-1D-myo-inositol (1-16:1, 2-16:1)  (Golgi membrane)
   Genes: I2H3A7_TETBL

44. PI 3-P phosphatase (1-18:0, 2-16:1), Golgi membrane, EC 3.1.3.-
   H2O + 1-phosphatidyl-1D-myo-inositol 3-phosphate (1-18:0, 2-16:1) -> phosphate + 1-phosphatidyl-1D-myo-inositol (1-18:0, 2-16:1)  (Golgi membrane)
   Genes: I2H3A7_TETBL

45. phosphatidylinositol 4-kinase (1-18:0, 2-16:1), Golgi membrane, EC 2.7.1.67
   ATP + 1-phosphatidyl-1D-myo-inositol (1-18:0, 2-16:1) -> H+ + ADP + 1-phosphatidyl-1D-myo-inositol 4-phosphate (1-18:0, 2-16:1)  (Golgi membrane)
   Genes: I2GVC3_TETBL and I2GW39_TETBL

46. PI 4-P phosphatase (1-18:0, 2-16:1), Golgi membrane, EC 3.1.3.-
   H2O + 1-phosphatidyl-1D-myo-inositol 4-phosphate (1-18:0, 2-16:1) -> phosphate + 1-phosphatidyl-1D-myo-inositol (1-18:0, 2-16:1)  (Golgi membrane)
   Genes: I2H3A7_TETBL

47. PI 3-P phosphatase (1-18:1, 2-16:1), Golgi membrane, EC 3.1.3.-
   H2O + 1-phosphatidyl-1D-myo-inositol 3-phosphate (1-18:1, 2-16:1) -> phosphate + 1-phosphatidyl-1D-myo-inositol (1-18:1, 2-16:1)  (Golgi membrane)
   Genes: I2H3A7_TETBL

48. phosphatidylinositol 4-kinase (1-18:1, 2-16:1), Golgi membrane, EC 2.7.1.67
   ATP + 1-phosphatidyl-1D-myo-inositol (1-18:1, 2-16:1) -> H+ + ADP + 1-phosphatidyl-1D-myo-inositol 4-phosphate (1-18:1, 2-16:1)  (Golgi membrane)
   Genes: I2GVC3_TETBL and I2GW39_TETBL

49. PI 4-P phosphatase (1-18:1, 2-16:1), Golgi membrane, EC 3.1.3.-
   H2O + 1-phosphatidyl-1D-myo-inositol 4-phosphate (1-18:1, 2-16:1) -> phosphate + 1-phosphatidyl-1D-myo-inositol (1-18:1, 2-16:1)  (Golgi membrane)
   Genes: I2H3A7_TETBL

50. PI 3-P phosphatase (1-16:0, 2-18:1), Golgi membrane, EC 3.1.3.-
   H2O + 1-phosphatidyl-1D-myo-inositol 3-phosphate (1-16:0, 2-18:1) -> phosphate + 1-phosphatidyl-1D-myo-inositol (1-16:0, 2-18:1)  (Golgi membrane)
   Genes: I2H3A7_TETBL

51. phosphatidylinositol 4-kinase (1-16:0, 2-18:1), Golgi membrane, EC 2.7.1.67
   ATP + 1-phosphatidyl-1D-myo-inositol (1-16:0, 2-18:1) -> H+ + ADP + 1-phosphatidyl-1D-myo-inositol 4-phosphate (1-16:0, 2-18:1)  (Golgi membrane)
   Genes: I2GVC3_TETBL and I2GW39_TETBL

52. PI 4-P phosphatase (1-16:0, 2-18:1), Golgi membrane, EC 3.1.3.-
   H2O + 1-phosphatidyl-1D-myo-inositol 4-phosphate (1-16:0, 2-18:1) -> phosphate + 1-phosphatidyl-1D-myo-inositol (1-16:0, 2-18:1)  (Golgi membrane)
   Genes: I2H3A7_TETBL

53. PI 3-P phosphatase (1-16:1, 2-18:1), Golgi membrane, EC 3.1.3.-
   H2O + 1-phosphatidyl-1D-myo-inositol 3-phosphate (1-16:1, 2-18:1) -> phosphate + 1-phosphatidyl-1D-myo-inositol (1-16:1, 2-18:1)  (Golgi membrane)
   Genes: I2H3A7_TETBL

54. phosphatidylinositol 4-kinase (1-16:1, 2-18:1), Golgi membrane, EC 2.7.1.67
   ATP + 1-phosphatidyl-1D-myo-inositol (1-16:1, 2-18:1) -> H+ + ADP + 1-phosphatidyl-1D-myo-inositol 4-phosphate (1-16:1, 2-18:1)  (Golgi membrane)
   Genes: I2GVC3_TETBL and I2GW39_TETBL

55. PI 4-P phosphatase (1-16:1, 2-18:1), Golgi membrane, EC 3.1.3.-
   H2O + 1-phosphatidyl-1D-myo-inositol 4-phosphate (1-16:1, 2-18:1) -> phosphate + 1-phosphatidyl-1D-myo-inositol (1-16:1, 2-18:1)  (Golgi membrane)
   Genes: I2H3A7_TETBL

56. PI 3-P phosphatase (1-18:0, 2-18:1), Golgi membrane, EC 3.1.3.-
   H2O + 1-phosphatidyl-1D-myo-inositol 3-phosphate (1-18:0, 2-18:1) -> phosphate + 1-phosphatidyl-1D-myo-inositol (1-18:0, 2-18:1)  (Golgi membrane)
   Genes: I2H3A7_TETBL

57. phosphatidylinositol 4-kinase (1-18:0, 2-18:1), Golgi membrane, EC 2.7.1.67
   ATP + 1-phosphatidyl-1D-myo-inositol (1-18:0, 2-18:1) -> H+ + ADP + 1-phosphatidyl-1D-myo-inositol 4-phosphate (1-18:0, 2-18:1)  (Golgi membrane)
   Genes: I2GVC3_TETBL and I2GW39_TETBL

58. PI 4-P phosphatase (1-18:0, 2-18:1), Golgi membrane, EC 3.1.3.-
   H2O + 1-phosphatidyl-1D-myo-inositol 4-phosphate (1-18:0, 2-18:1) -> phosphate + 1-phosphatidyl-1D-myo-inositol (1-18:0, 2-18:1)  (Golgi membrane)
   Genes: I2H3A7_TETBL

59. PI 3-P phosphatase (1-18:1, 2-18:1), Golgi membrane, EC 3.1.3.-
   H2O + 1-phosphatidyl-1D-myo-inositol 3-phosphate (1-18:1, 2-18:1) -> phosphate + 1-phosphatidyl-1D-myo-inositol (1-18:1, 2-18:1)  (Golgi membrane)
   Genes: I2H3A7_TETBL

60. phosphatidylinositol 4-kinase (1-18:1, 2-18:1), Golgi membrane, EC 2.7.1.67
   ATP + 1-phosphatidyl-1D-myo-inositol (1-18:1, 2-18:1) -> H+ + ADP + 1-phosphatidyl-1D-myo-inositol 4-phosphate (1-18:1, 2-18:1)  (Golgi membrane)
   Genes: I2GVC3_TETBL and I2GW39_TETBL

61. PI 4-P phosphatase (1-18:1, 2-18:1), Golgi membrane, EC 3.1.3.-
   H2O + 1-phosphatidyl-1D-myo-inositol 4-phosphate (1-18:1, 2-18:1) -> phosphate + 1-phosphatidyl-1D-myo-inositol (1-18:1, 2-18:1)  (Golgi membrane)
   Genes: I2H3A7_TETBL

62. PI 3,5-P2 phosphatase (1-16:0, 2-16:1), cell envelope, EC 3.1.3.-, 3.1.3.36
   H2O + 1-phosphatidyl-1D-myo-inositol 3,5-bisphosphate (1-16:0, 2-16:1) -> 1-phosphatidyl-1D-myo-inositol 3-phosphate (1-16:0, 2-16:1) + phosphate  (cell envelope)
   Genes: I2H9W8_TETBL or I2GXX5_TETBL or I2H1V7_TETBL

63. PI 3-P phosphatase (1-16:0, 2-16:1), cell envelope, EC 3.1.3.-, 3.1.3.36
   H2O + 1-phosphatidyl-1D-myo-inositol 3-phosphate (1-16:0, 2-16:1) -> 1-phosphatidyl-1D-myo-inositol (1-16:0, 2-16:1) + phosphate  (cell envelope)
   Genes: I2H9W8_TETBL or I2GXX5_TETBL or I2H1V7_TETBL

64. phosphatidylinositol 4-kinase (1-16:0, 2-16:1), cell envelope, EC 2.7.1.67
   ATP + 1-phosphatidyl-1D-myo-inositol (1-16:0, 2-16:1) -> H+ + ADP + 1-phosphatidyl-1D-myo-inositol 4-phosphate (1-16:0, 2-16:1)  (cell envelope)
   Genes: I2H0B1_TETBL

65. PI 4-P 5-kinase (1-16:0, 2-16:1), cell envelope, EC 2.7.1.68
   ATP + 1-phosphatidyl-1D-myo-inositol 4-phosphate (1-16:0, 2-16:1) -> H+ + ADP + 1-phosphatidyl-1D-myo-inositol 4,5-bisphosphate (1-16:0, 2-16:1)  (cell envelope)
   Genes: I2H8B0_TETBL

66. PI 4,5-P2 phosphatase (1-16:0, 2-16:1), cell envelope, EC 3.1.3.-, 3.1.3.36
   1-phosphatidyl-1D-myo-inositol 4,5-bisphosphate (1-16:0, 2-16:1) + H2O -> 1-phosphatidyl-1D-myo-inositol 4-phosphate (1-16:0, 2-16:1) + phosphate  (cell envelope)
   Genes: I2H9W8_TETBL or I2GXX5_TETBL or I2H1V7_TETBL

67. PI 4-P phosphatase (1-16:0, 2-16:1), cell envelope, EC 3.1.3.-, 3.1.3.36
   1-phosphatidyl-1D-myo-inositol 4-phosphate (1-16:0, 2-16:1) + H2O -> 1-phosphatidyl-1D-myo-inositol (1-16:0, 2-16:1) + phosphate  (cell envelope)
   Genes: I2H9W8_TETBL or I2GXX5_TETBL or I2H1V7_TETBL

68. PI 3,5-P2 phosphatase (1-16:1, 2-16:1), cell envelope, EC 3.1.3.-, 3.1.3.36
   H2O + 1-phosphatidyl-1D-myo-inositol 3,5-bisphosphate (1-16:1, 2-16:1) -> phosphate + 1-phosphatidyl-1D-myo-inositol 3-phosphate (1-16:1, 2-16:1)  (cell envelope)
   Genes: I2H9W8_TETBL or I2GXX5_TETBL or I2H1V7_TETBL

69. PI 3-P phosphatase (1-16:1, 2-16:1), cell envelope, EC 3.1.3.-, 3.1.3.36
   H2O + 1-phosphatidyl-1D-myo-inositol 3-phosphate (1-16:1, 2-16:1) -> 1-phosphatidyl-1D-myo-inositol (1-16:1, 2-16:1) + phosphate  (cell envelope)
   Genes: I2H9W8_TETBL or I2GXX5_TETBL or I2H1V7_TETBL

70. phosphatidylinositol 4-kinase (1-16:1, 2-16:1), cell envelope, EC 2.7.1.67
   ATP + 1-phosphatidyl-1D-myo-inositol (1-16:1, 2-16:1) -> H+ + ADP + 1-phosphatidyl-1D-myo-inositol 4-phosphate (1-16:1, 2-16:1)  (cell envelope)
   Genes: I2H0B1_TETBL

71. PI 4-P 5-kinase (1-16:1, 2-16:1), cell envelope, EC 2.7.1.68
   ATP + 1-phosphatidyl-1D-myo-inositol 4-phosphate (1-16:1, 2-16:1) -> H+ + ADP + 1-phosphatidyl-1D-myo-inositol 4,5-bisphosphate (1-16:1, 2-16:1)  (cell envelope)
   Genes: I2H8B0_TETBL

72. PI 4,5-P2 phosphatase (1-16:1, 2-16:1), cell envelope, EC 3.1.3.-, 3.1.3.36
   1-phosphatidyl-1D-myo-inositol 4,5-bisphosphate (1-16:1, 2-16:1) + H2O -> 1-phosphatidyl-1D-myo-inositol 4-phosphate (1-16:1, 2-16:1) + phosphate  (cell envelope)
   Genes: I2H9W8_TETBL or I2GXX5_TETBL or I2H1V7_TETBL

73. PI 4-P phosphatase (1-16:1, 2-16:1), cell envelope, EC 3.1.3.-, 3.1.3.36
   1-phosphatidyl-1D-myo-inositol 4-phosphate (1-16:1, 2-16:1) + H2O -> 1-phosphatidyl-1D-myo-inositol (1-16:1, 2-16:1) + phosphate  (cell envelope)
   Genes: I2H9W8_TETBL or I2GXX5_TETBL or I2H1V7_TETBL

74. PI 3,5-P2 phosphatase (1-18:0, 2-16:1), cell envelope, EC 3.1.3.-, 3.1.3.36
   H2O + 1-phosphatidyl-1D-myo-inositol 3,5-bisphosphate (1-18:0, 2-16:1) -> phosphate + 1-phosphatidyl-1D-myo-inositol 3-phosphate (1-18:0, 2-16:1)  (cell envelope)
   Genes: I2H9W8_TETBL or I2GXX5_TETBL or I2H1V7_TETBL

75. PI 3-P phosphatase (1-18:0, 2-16:1), cell envelope, EC 3.1.3.-, 3.1.3.36
   H2O + 1-phosphatidyl-1D-myo-inositol 3-phosphate (1-18:0, 2-16:1) -> 1-phosphatidyl-1D-myo-inositol (1-18:0, 2-16:1) + phosphate  (cell envelope)
   Genes: I2H9W8_TETBL or I2GXX5_TETBL or I2H1V7_TETBL

76. phosphatidylinositol 4-kinase (1-18:0, 2-16:1), cell envelope, EC 2.7.1.67
   ATP + 1-phosphatidyl-1D-myo-inositol (1-18:0, 2-16:1) -> H+ + ADP + 1-phosphatidyl-1D-myo-inositol 4-phosphate (1-18:0, 2-16:1)  (cell envelope)
   Genes: I2H0B1_TETBL

77. PI 4-P 5-kinase (1-18:0, 2-16:1), cell envelope, EC 2.7.1.68
   ATP + 1-phosphatidyl-1D-myo-inositol 4-phosphate (1-18:0, 2-16:1) -> H+ + ADP + 1-phosphatidyl-1D-myo-inositol 4,5-bisphosphate (1-18:0, 2-16:1)  (cell envelope)
   Genes: I2H8B0_TETBL

78. PI 4,5-P2 phosphatase (1-18:0, 2-16:1), cell envelope, EC 3.1.3.-, 3.1.3.36
   1-phosphatidyl-1D-myo-inositol 4,5-bisphosphate (1-18:0, 2-16:1) + H2O -> 1-phosphatidyl-1D-myo-inositol 4-phosphate (1-18:0, 2-16:1) + phosphate  (cell envelope)
   Genes: I2H9W8_TETBL or I2GXX5_TETBL or I2H1V7_TETBL

79. PI 4-P phosphatase (1-18:0, 2-16:1), cell envelope, EC 3.1.3.-, 3.1.3.36
   1-phosphatidyl-1D-myo-inositol 4-phosphate (1-18:0, 2-16:1) + H2O -> 1-phosphatidyl-1D-myo-inositol (1-18:0, 2-16:1) + phosphate  (cell envelope)
   Genes: I2H9W8_TETBL or I2GXX5_TETBL or I2H1V7_TETBL

80. PI 3,5-P2 phosphatase (1-18:1, 2-16:1), cell envelope, EC 3.1.3.-, 3.1.3.36
   H2O + 1-phosphatidyl-1D-myo-inositol 3,5-bisphosphate (1-18:1, 2-16:1) -> phosphate + 1-phosphatidyl-1D-myo-inositol 3-phosphate (1-18:1, 2-16:1)  (cell envelope)
   Genes: I2H9W8_TETBL or I2GXX5_TETBL or I2H1V7_TETBL

81. PI 3-P phosphatase (1-18:1, 2-16:1), cell envelope, EC 3.1.3.-, 3.1.3.36
   H2O + 1-phosphatidyl-1D-myo-inositol 3-phosphate (1-18:1, 2-16:1) -> 1-phosphatidyl-1D-myo-inositol (1-18:1, 2-16:1) + phosphate  (cell envelope)
   Genes: I2H9W8_TETBL or I2GXX5_TETBL or I2H1V7_TETBL

82. phosphatidylinositol 4-kinase (1-18:1, 2-16:1), cell envelope, EC 2.7.1.67
   ATP + 1-phosphatidyl-1D-myo-inositol (1-18:1, 2-16:1) -> H+ + ADP + 1-phosphatidyl-1D-myo-inositol 4-phosphate (1-18:1, 2-16:1)  (cell envelope)
   Genes: I2H0B1_TETBL

83. PI 4-P 5-kinase (1-18:1, 2-16:1), cell envelope, EC 2.7.1.68
   ATP + 1-phosphatidyl-1D-myo-inositol 4-phosphate (1-18:1, 2-16:1) -> H+ + ADP + 1-phosphatidyl-1D-myo-inositol 4,5-bisphosphate (1-18:1, 2-16:1)  (cell envelope)
   Genes: I2H8B0_TETBL

84. PI 4,5-P2 phosphatase (1-18:1, 2-16:1), cell envelope, EC 3.1.3.-, 3.1.3.36
   1-phosphatidyl-1D-myo-inositol 4,5-bisphosphate (1-18:1, 2-16:1) + H2O -> 1-phosphatidyl-1D-myo-inositol 4-phosphate (1-18:1, 2-16:1) + phosphate  (cell envelope)
   Genes: I2H9W8_TETBL or I2GXX5_TETBL or I2H1V7_TETBL

85. PI 4-P phosphatase (1-18:1, 2-16:1), cell envelope, EC 3.1.3.-, 3.1.3.36
   1-phosphatidyl-1D-myo-inositol 4-phosphate (1-18:1, 2-16:1) + H2O -> 1-phosphatidyl-1D-myo-inositol (1-18:1, 2-16:1) + phosphate  (cell envelope)
   Genes: I2H9W8_TETBL or I2GXX5_TETBL or I2H1V7_TETBL

86. PI 3,5-P2 phosphatase (1-16:0, 2-18:1), cell envelope, EC 3.1.3.-, 3.1.3.36
   H2O + 1-phosphatidyl-1D-myo-inositol 3,5-bisphosphate (1-16:0, 2-18:1) -> phosphate + 1-phosphatidyl-1D-myo-inositol 3-phosphate (1-16:0, 2-18:1)  (cell envelope)
   Genes: I2H9W8_TETBL or I2GXX5_TETBL or I2H1V7_TETBL

87. PI 3-P phosphatase (1-16:0, 2-18:1), cell envelope, EC 3.1.3.-, 3.1.3.36
   H2O + 1-phosphatidyl-1D-myo-inositol 3-phosphate (1-16:0, 2-18:1) -> 1-phosphatidyl-1D-myo-inositol (1-16:0, 2-18:1) + phosphate  (cell envelope)
   Genes: I2H9W8_TETBL or I2GXX5_TETBL or I2H1V7_TETBL

88. phosphatidylinositol 4-kinase (1-16:0, 2-18:1), cell envelope, EC 2.7.1.67
   ATP + 1-phosphatidyl-1D-myo-inositol (1-16:0, 2-18:1) -> H+ + ADP + 1-phosphatidyl-1D-myo-inositol 4-phosphate (1-16:0, 2-18:1)  (cell envelope)
   Genes: I2H0B1_TETBL

89. PI 4-P 5-kinase (1-16:0, 2-18:1), cell envelope, EC 2.7.1.68
   ATP + 1-phosphatidyl-1D-myo-inositol 4-phosphate (1-16:0, 2-18:1) -> H+ + ADP + 1-phosphatidyl-1D-myo-inositol 4,5-bisphosphate (1-16:0, 2-18:1)  (cell envelope)
   Genes: I2H8B0_TETBL

90. PI 4,5-P2 phosphatase (1-16:0, 2-18:1), cell envelope, EC 3.1.3.-, 3.1.3.36
   1-phosphatidyl-1D-myo-inositol 4,5-bisphosphate (1-16:0, 2-18:1) + H2O -> 1-phosphatidyl-1D-myo-inositol 4-phosphate (1-16:0, 2-18:1) + phosphate  (cell envelope)
   Genes: I2H9W8_TETBL or I2GXX5_TETBL or I2H1V7_TETBL

91. PI 4-P phosphatase (1-16:0, 2-18:1), cell envelope, EC 3.1.3.-, 3.1.3.36
   1-phosphatidyl-1D-myo-inositol 4-phosphate (1-16:0, 2-18:1) + H2O -> 1-phosphatidyl-1D-myo-inositol (1-16:0, 2-18:1) + phosphate  (cell envelope)
   Genes: I2H9W8_TETBL or I2GXX5_TETBL or I2H1V7_TETBL

92. PI 3,5-P2 phosphatase (1-16:1, 2-18:1), cell envelope, EC 3.1.3.-, 3.1.3.36
   H2O + 1-phosphatidyl-1D-myo-inositol 3,5-bisphosphate (1-16:1, 2-18:1) -> phosphate + 1-phosphatidyl-1D-myo-inositol 3-phosphate (1-16:1, 2-18:1)  (cell envelope)
   Genes: I2H9W8_TETBL or I2GXX5_TETBL or I2H1V7_TETBL

93. PI 3-P phosphatase (1-16:1, 2-18:1), cell envelope, EC 3.1.3.-, 3.1.3.36
   H2O + 1-phosphatidyl-1D-myo-inositol 3-phosphate (1-16:1, 2-18:1) -> 1-phosphatidyl-1D-myo-inositol (1-16:1, 2-18:1) + phosphate  (cell envelope)
   Genes: I2H9W8_TETBL or I2GXX5_TETBL or I2H1V7_TETBL

94. phosphatidylinositol 4-kinase (1-16:1, 2-18:1), cell envelope, EC 2.7.1.67
   ATP + 1-phosphatidyl-1D-myo-inositol (1-16:1, 2-18:1) -> H+ + ADP + 1-phosphatidyl-1D-myo-inositol 4-phosphate (1-16:1, 2-18:1)  (cell envelope)
   Genes: I2H0B1_TETBL

95. PI 4-P 5-kinase (1-16:1, 2-18:1), cell envelope, EC 2.7.1.68
   ATP + 1-phosphatidyl-1D-myo-inositol 4-phosphate (1-16:1, 2-18:1) -> H+ + ADP + 1-phosphatidyl-1D-myo-inositol 4,5-bisphosphate (1-16:1, 2-18:1)  (cell envelope)
   Genes: I2H8B0_TETBL

96. PI 4,5-P2 phosphatase (1-16:1, 2-18:1), cell envelope, EC 3.1.3.-, 3.1.3.36
   1-phosphatidyl-1D-myo-inositol 4,5-bisphosphate (1-16:1, 2-18:1) + H2O -> 1-phosphatidyl-1D-myo-inositol 4-phosphate (1-16:1, 2-18:1) + phosphate  (cell envelope)
   Genes: I2H9W8_TETBL or I2GXX5_TETBL or I2H1V7_TETBL

97. PI 4-P phosphatase (1-16:1, 2-18:1), cell envelope, EC 3.1.3.-, 3.1.3.36
   1-phosphatidyl-1D-myo-inositol 4-phosphate (1-16:1, 2-18:1) + H2O -> 1-phosphatidyl-1D-myo-inositol (1-16:1, 2-18:1) + phosphate  (cell envelope)
   Genes: I2H9W8_TETBL or I2GXX5_TETBL or I2H1V7_TETBL

98. PI 3,5-P2 phosphatase (1-18:0, 2-18:1), cell envelope, EC 3.1.3.-, 3.1.3.36
   H2O + 1-phosphatidyl-1D-myo-inositol 3,5-bisphosphate (1-18:0, 2-18:1) -> phosphate + 1-phosphatidyl-1D-myo-inositol 3-phosphate (1-18:0, 2-18:1)  (cell envelope)
   Genes: I2H9W8_TETBL or I2GXX5_TETBL or I2H1V7_TETBL

99. PI 3-P phosphatase (1-18:0, 2-18:1), cell envelope, EC 3.1.3.-, 3.1.3.36
   H2O + 1-phosphatidyl-1D-myo-inositol 3-phosphate (1-18:0, 2-18:1) -> 1-phosphatidyl-1D-myo-inositol (1-18:0, 2-18:1) + phosphate  (cell envelope)
   Genes: I2H9W8_TETBL or I2GXX5_TETBL or I2H1V7_TETBL

100. phosphatidylinositol 4-kinase (1-18:0, 2-18:1), cell envelope, EC 2.7.1.67
   ATP + 1-phosphatidyl-1D-myo-inositol (1-18:0, 2-18:1) -> H+ + ADP + 1-phosphatidyl-1D-myo-inositol 4-phosphate (1-18:0, 2-18:1)  (cell envelope)
   Genes: I2H0B1_TETBL

101. PI 4-P 5-kinase (1-18:0, 2-18:1), cell envelope, EC 2.7.1.68
   ATP + 1-phosphatidyl-1D-myo-inositol 4-phosphate (1-18:0, 2-18:1) -> H+ + ADP + 1-phosphatidyl-1D-myo-inositol 4,5-bisphosphate (1-18:0, 2-18:1)  (cell envelope)
   Genes: I2H8B0_TETBL

102. PI 4,5-P2 phosphatase (1-18:0, 2-18:1), cell envelope, EC 3.1.3.-, 3.1.3.36
   1-phosphatidyl-1D-myo-inositol 4,5-bisphosphate (1-18:0, 2-18:1) + H2O -> 1-phosphatidyl-1D-myo-inositol 4-phosphate (1-18:0, 2-18:1) + phosphate  (cell envelope)
   Genes: I2H9W8_TETBL or I2GXX5_TETBL or I2H1V7_TETBL

103. PI 4-P phosphatase (1-18:0, 2-18:1), cell envelope, EC 3.1.3.-, 3.1.3.36
   1-phosphatidyl-1D-myo-inositol 4-phosphate (1-18:0, 2-18:1) + H2O -> 1-phosphatidyl-1D-myo-inositol (1-18:0, 2-18:1) + phosphate  (cell envelope)
   Genes: I2H9W8_TETBL or I2GXX5_TETBL or I2H1V7_TETBL

104. PI 3,5-P2 phosphatase (1-18:1, 2-18:1), cell envelope, EC 3.1.3.-, 3.1.3.36
   H2O + 1-phosphatidyl-1D-myo-inositol 3,5-bisphosphate (1-18:1, 2-18:1) -> phosphate + 1-phosphatidyl-1D-myo-inositol 3-phosphate (1-18:1, 2-18:1)  (cell envelope)
   Genes: I2H9W8_TETBL or I2GXX5_TETBL or I2H1V7_TETBL

105. PI 3-P phosphatase (1-18:1, 2-18:1), cell envelope, EC 3.1.3.-, 3.1.3.36
   H2O + 1-phosphatidyl-1D-myo-inositol 3-phosphate (1-18:1, 2-18:1) -> 1-phosphatidyl-1D-myo-inositol (1-18:1, 2-18:1) + phosphate  (cell envelope)
   Genes: I2H9W8_TETBL or I2GXX5_TETBL or I2H1V7_TETBL

106. phosphatidylinositol 4-kinase (1-18:1, 2-18:1), cell envelope, EC 2.7.1.67
   ATP + 1-phosphatidyl-1D-myo-inositol (1-18:1, 2-18:1) -> H+ + ADP + 1-phosphatidyl-1D-myo-inositol 4-phosphate (1-18:1, 2-18:1)  (cell envelope)
   Genes: I2H0B1_TETBL

107. PI 4-P 5-kinase (1-18:1, 2-18:1), cell envelope, EC 2.7.1.68
   ATP + 1-phosphatidyl-1D-myo-inositol 4-phosphate (1-18:1, 2-18:1) -> H+ + ADP + 1-phosphatidyl-1D-myo-inositol 4,5-bisphosphate (1-18:1, 2-18:1)  (cell envelope)
   Genes: I2H8B0_TETBL

108. PI 4,5-P2 phosphatase (1-18:1, 2-18:1), cell envelope, EC 3.1.3.-, 3.1.3.36
   1-phosphatidyl-1D-myo-inositol 4,5-bisphosphate (1-18:1, 2-18:1) + H2O -> 1-phosphatidyl-1D-myo-inositol 4-phosphate (1-18:1, 2-18:1) + phosphate  (cell envelope)
   Genes: I2H9W8_TETBL or I2GXX5_TETBL or I2H1V7_TETBL

109. PI 4-P phosphatase (1-18:1, 2-18:1), cell envelope, EC 3.1.3.-, 3.1.3.36
   1-phosphatidyl-1D-myo-inositol 4-phosphate (1-18:1, 2-18:1) + H2O -> 1-phosphatidyl-1D-myo-inositol (1-18:1, 2-18:1) + phosphate  (cell envelope)
   Genes: I2H9W8_TETBL or I2GXX5_TETBL or I2H1V7_TETBL

110. PI 3,5-P2 phosphatase (1-16:0, 2-16:1), cytoplasm, EC 3.1.3.-, 3.1.3.36
   H2O + 1-phosphatidyl-1D-myo-inositol 3,5-bisphosphate (1-16:0, 2-16:1) -> phosphate + 1-phosphatidyl-1D-myo-inositol 3-phosphate (1-16:0, 2-16:1)  (cytoplasm)
   Genes: I2H9W8_TETBL or I2GXX5_TETBL or I2H1V7_TETBL

111. PI 3-P phosphatase (1-16:0, 2-16:1), cytoplasm, EC 3.1.3.-, 3.1.3.36, 3.1.3.64
   H2O + 1-phosphatidyl-1D-myo-inositol 3-phosphate (1-16:0, 2-16:1) -> phosphate + 1-phosphatidyl-1D-myo-inositol (1-16:0, 2-16:1)  (cytoplasm)
   Genes: I2H614_TETBL or I2H9W8_TETBL or I2GXX5_TETBL or I2H1V7_TETBL

112. PI 3,5-P2 phosphatase (1-16:1, 2-16:1), cytoplasm, EC 3.1.3.-, 3.1.3.36
   H2O + 1-phosphatidyl-1D-myo-inositol 3,5-bisphosphate (1-16:1, 2-16:1) -> phosphate + 1-phosphatidyl-1D-myo-inositol 3-phosphate (1-16:1, 2-16:1)  (cytoplasm)
   Genes: I2H9W8_TETBL or I2GXX5_TETBL or I2H1V7_TETBL

113. PI 3-P phosphatase (1-16:1, 2-16:1), cytoplasm, EC 3.1.3.-, 3.1.3.36, 3.1.3.64
   H2O + 1-phosphatidyl-1D-myo-inositol 3-phosphate (1-16:1, 2-16:1) -> phosphate + 1-phosphatidyl-1D-myo-inositol (1-16:1, 2-16:1)  (cytoplasm)
   Genes: I2H614_TETBL or I2H9W8_TETBL or I2GXX5_TETBL or I2H1V7_TETBL

114. PI 3,5-P2 phosphatase (1-18:0, 2-16:1), cytoplasm, EC 3.1.3.-, 3.1.3.36
   H2O + 1-phosphatidyl-1D-myo-inositol 3,5-bisphosphate (1-18:0, 2-16:1) -> phosphate + 1-phosphatidyl-1D-myo-inositol 3-phosphate (1-18:0, 2-16:1)  (cytoplasm)
   Genes: I2H9W8_TETBL or I2GXX5_TETBL or I2H1V7_TETBL

115. PI 3-P phosphatase (1-18:0, 2-16:1), cytoplasm, EC 3.1.3.-, 3.1.3.36, 3.1.3.64
   H2O + 1-phosphatidyl-1D-myo-inositol 3-phosphate (1-18:0, 2-16:1) -> phosphate + 1-phosphatidyl-1D-myo-inositol (1-18:0, 2-16:1)  (cytoplasm)
   Genes: I2H614_TETBL or I2H9W8_TETBL or I2GXX5_TETBL or I2H1V7_TETBL

116. PI 3,5-P2 phosphatase (1-18:1, 2-16:1), cytoplasm, EC 3.1.3.-, 3.1.3.36
   H2O + 1-phosphatidyl-1D-myo-inositol 3,5-bisphosphate (1-18:1, 2-16:1) -> phosphate + 1-phosphatidyl-1D-myo-inositol 3-phosphate (1-18:1, 2-16:1)  (cytoplasm)
   Genes: I2H9W8_TETBL or I2GXX5_TETBL or I2H1V7_TETBL

117. PI 3-P phosphatase (1-18:1, 2-16:1), cytoplasm, EC 3.1.3.-, 3.1.3.36, 3.1.3.64
   H2O + 1-phosphatidyl-1D-myo-inositol 3-phosphate (1-18:1, 2-16:1) -> phosphate + 1-phosphatidyl-1D-myo-inositol (1-18:1, 2-16:1)  (cytoplasm)
   Genes: I2H614_TETBL or I2H9W8_TETBL or I2GXX5_TETBL or I2H1V7_TETBL

118. PI 3,5-P2 phosphatase (1-16:0, 2-18:1), cytoplasm, EC 3.1.3.-, 3.1.3.36
   H2O + 1-phosphatidyl-1D-myo-inositol 3,5-bisphosphate (1-16:0, 2-18:1) -> phosphate + 1-phosphatidyl-1D-myo-inositol 3-phosphate (1-16:0, 2-18:1)  (cytoplasm)
   Genes: I2H9W8_TETBL or I2GXX5_TETBL or I2H1V7_TETBL

119. PI 3-P phosphatase (1-16:0, 2-18:1), cytoplasm, EC 3.1.3.-, 3.1.3.36, 3.1.3.64
   H2O + 1-phosphatidyl-1D-myo-inositol 3-phosphate (1-16:0, 2-18:1) -> phosphate + 1-phosphatidyl-1D-myo-inositol (1-16:0, 2-18:1)  (cytoplasm)
   Genes: I2H614_TETBL or I2H9W8_TETBL or I2GXX5_TETBL or I2H1V7_TETBL

120. PI 3,5-P2 phosphatase (1-16:1, 2-18:1), cytoplasm, EC 3.1.3.-, 3.1.3.36
   H2O + 1-phosphatidyl-1D-myo-inositol 3,5-bisphosphate (1-16:1, 2-18:1) -> phosphate + 1-phosphatidyl-1D-myo-inositol 3-phosphate (1-16:1, 2-18:1)  (cytoplasm)
   Genes: I2H9W8_TETBL or I2GXX5_TETBL or I2H1V7_TETBL

121. PI 3-P phosphatase (1-16:1, 2-18:1), cytoplasm, EC 3.1.3.-, 3.1.3.36, 3.1.3.64
   H2O + 1-phosphatidyl-1D-myo-inositol 3-phosphate (1-16:1, 2-18:1) -> phosphate + 1-phosphatidyl-1D-myo-inositol (1-16:1, 2-18:1)  (cytoplasm)
   Genes: I2H614_TETBL or I2H9W8_TETBL or I2GXX5_TETBL or I2H1V7_TETBL

122. PI 3,5-P2 phosphatase (1-18:0, 2-18:1), cytoplasm, EC 3.1.3.-, 3.1.3.36
   H2O + 1-phosphatidyl-1D-myo-inositol 3,5-bisphosphate (1-18:0, 2-18:1) -> phosphate + 1-phosphatidyl-1D-myo-inositol 3-phosphate (1-18:0, 2-18:1)  (cytoplasm)
   Genes: I2H9W8_TETBL or I2GXX5_TETBL or I2H1V7_TETBL

Subsystem: Phosphatidylinositol signaling system